EMBL GEMs Helicobacter pametensis ATCC 51478: Folate Metabolism
Organism: Helicobacter pametensis ATCC 51478
7 reactions and 5 genes.
The model file names no subsystems; reactions are grouped by the subsystem or pathway that their identifiers have in BiGG, VMH, KEGG or MetaCyc, so a group may be only a fragment of its pathway.

reaction | equation | compartment | EC | gene rule | PMID
Glycolaldehyde dehydrogenase | Glycolaldehyde + H2O + Nicotinamide adenine dinucleotide → Glycolate + 2 H+ + Nicotinamide adenine dinucleotide - reduced | cytosol | 1.2.1.21 | WP_034583916.1 | -
2-amino-4-hydroxy-6-hydroxymethyldihydropteridine diphosphokinase | ATP + 2 Amino 4 hydroxy 6 hydroxymethyl 7 8 dihydropteridine → AMP + H+ + 2 Amino 4 hydroxy 6 hydroxymethyl 7 8 dihydropteridine diphosphate | cytosol | - | WP_027326846.1 | -
Dihydropteroate synthase | 4-Aminobenzoate + 2 Amino 4 hydroxy 6 hydroxymethyl 7 8 dihydropteridine diphosphate → Dihydropteroate + Diphosphate | cytosol | 2.5.1.15 | WP_027327761.1 | -
Methylenetetrahydrofolate dehydrogenase (NADP) | 5,10-Methylenetetrahydrofolate + Nicotinamide adenine dinucleotide phosphate ⇌ 5,10-Methenyltetrahydrofolate + Nicotinamide adenine dinucleotide phosphate - reduced | cytosol | 1.5.1.5 | WP_027327373.1 | -
Methenyltetrahydrofolate cyclohydrolase | H2O + 5,10-Methenyltetrahydrofolate ⇌ 10-Formyltetrahydrofolate + H+ | cytosol | 3.5.4.9 | WP_027327373.1 | -
Formyltetrahydrofolate deformylase | 10-Formyltetrahydrofolate + H2O → Formate + H+ + 5,6,7,8-Tetrahydrofolate | cytosol | 3.5.1.10 | WP_027326886.1 | -
Formate-tetrahydrofolate ligase | ATP + Formate + 5,6,7,8-Tetrahydrofolate → 10-Formyltetrahydrofolate + ADP + Phosphate | cytosol | 6.3.4.3 | WP_027327373.1 | -

Genes: WP_027327761.1, WP_027326886.1, WP_027327373.1, WP_034583916.1, WP_027326846.1